Organism: Pseudomonas nicosulfuronedens. Proteins placed by automatic annotation (unreviewed entries).

Sub-pathway: pyridoxal 5'-phosphate from pyridoxal
Step 1 of 1: pyridoxal kinase (EC 2.7.1.35). Genes: pdxY (FAS41_14455, A0A5R9R4G6)
  pyridoxal + ATP = pyridoxal 5'-phosphate + ADP + H(+) [RHEA:10224]

Sub-pathway: pyridoxal 5'-phosphate from pyridoxine 5'-phosphate
Step 1 of 1: pyridoxal 5'-phosphate synthase (EC 1.4.3.5). Genes: pdxH (FAS41_06365, A0A5R9R9U6)
  pyridoxine 5'-phosphate + O2 = pyridoxal 5'-phosphate + H2O2 [RHEA:15149]
  pyridoxamine 5'-phosphate + O2 + H2O = pyridoxal 5'-phosphate + H2O2 + NH4(+) [RHEA:15817]

Pathway: pyridoxal 5'-phosphate salvage (cofactor metabolism) in Pseudomonas nicosulfuronedens.
